# Terpenoid backbone biosynthesis - Streptomyces nojiriensis
KEGG pathway snf00900
Organism: Streptomyces nojiriensis (Prokaryotes > Bacteria > Actinomycetota > Streptomyces)
Genes are placed on KEGG's reference pathway by orthology. The organism may not use every step.
Class: Metabolism > Metabolism of terpenoids and polyketides

Terpenoids, also known as isoprenoids, are a large class of natural products consisting of isoprene (C5) units. There are two biosynthetic pathways, the mevalonate pathway and the non-mevalonate pathway or the MEP/DOXP pathway, for the terpenoid building blocks: isopentenyl diphosphate (IPP) and dimethylallyl diphosphate (DMAPP). The action of prenyltransferases then generates higher-order building blocks: geranyl diphosphate (GPP), farsenyl diphosphate (FPP), and geranylgeranyl diphosphate (GGPP), which are the precursors of monoterpenoids (C10), sesquiterpenoids (C15), and diterpenoids (C20), respectively. Condensation of these building blocks gives rise to the precursors of sterols (C30) and carotenoids (C40). The MEP/DOXP pathway is absent in higher animals and fungi, but in green plants the MEP/DOXP and mevalonate pathways co-exist in separate cellular compartments. The MEP/DOXP pathway, operating in the plastids, is responsible for the formation of essential oil monoterpenes and linalyl acetate, some sesquiterpenes, diterpenes, and carotenoids and phytol. The mevalonate pathway, operating in the cytosol, gives rise to triterpenes, sterols, and most sesquiterpenes.

C5 isoprenoid biosynthesis, non-mevalonate pathway (module M00096, complete in this genome):
1. D-Glyceraldehyde 3-phosphate + Pyruvate <=> 1-Deoxy-D-xylulose 5-phosphate. Pyruvate + D-Glyceraldehyde 3-phosphate <=> 1-Deoxy-D-xylulose 5-phosphate + CO2 (R05636, EC 2.2.1.7). Catalysed by 1-deoxy-D-xylulose-5-phosphate synthase: dxs (JYK04_06412).
2. 1-Deoxy-D-xylulose 5-phosphate => 2-C-Methyl-D-erythritol 4-phosphate. 2-C-Methyl-D-erythritol 4-phosphate + NADP+ <=> 1-Deoxy-D-xylulose 5-phosphate + NADPH + H+ (R05688, EC 1.1.1.267). Catalysed by 1-deoxy-D-xylulose-5-phosphate reductoisomerase: dxr (JYK04_06104).
3. 2-C-Methyl-D-erythritol 4-phosphate => 4-(Cytidine 5'-diphospho)-2-C-methyl-D-erythritol. 2-C-Methyl-D-erythritol 4-phosphate + CTP <=> 4-(Cytidine 5'-diphospho)-2-C-methyl-D-erythritol + Diphosphate (R05633, EC 2.7.7.60). Catalysed by 2-C-methyl-D-erythritol 4-phosphate cytidylyltransferase: ispD (JYK04_04076).
4. 4-(Cytidine 5'-diphospho)-2-C-methyl-D-erythritol => 2-Phospho-4-(cytidine 5'-diphospho)-2-C-methyl-D-erythritol. 4-(Cytidine 5'-diphospho)-2-C-methyl-D-erythritol + ATP <=> 2-Phospho-4-(cytidine 5'-diphospho)-2-C-methyl-D-erythritol + ADP (R05634, EC 2.7.1.148). Catalysed by 4-diphosphocytidyl-2-C-methyl-D-erythritol kinase: ispE (JYK04_03712).
5. 2-Phospho-4-(cytidine 5'-diphospho)-2-C-methyl-D-erythritol => 2-C-Methyl-D-erythritol 2,4-cyclodiphosphate. 2-Phospho-4-(cytidine 5'-diphospho)-2-C-methyl-D-erythritol <=> 2-C-Methyl-D-erythritol 2,4-cyclodiphosphate + CMP (R05637, EC 4.6.1.12). Catalysed by 2-C-methyl-D-erythritol 2,4-cyclodiphosphate synthase: ispF (JYK04_04075).
6. 2-C-Methyl-D-erythritol 2,4-cyclodiphosphate => 1-Hydroxy-2-methyl-2-butenyl 4-diphosphate. 2-C-Methyl-D-erythritol 2,4-cyclodiphosphate + 2 Reduced ferredoxin <=> 1-Hydroxy-2-methyl-2-butenyl 4-diphosphate + H2O + 2 Oxidized ferredoxin (R08689, EC 1.17.7.1). Catalysed by (E)-4-hydroxy-3-methylbut-2-enyl-diphosphate synthase: ispG (JYK04_06106). Alternatively: 1-Hydroxy-2-methyl-2-butenyl 4-diphosphate + H2O + Oxidized flavodoxin <=> 2-C-Methyl-D-erythritol 2,4-cyclodiphosphate + Reduced flavodoxin (R10859, EC 1.17.7.3). Catalysed by (E)-4-hydroxy-3-methylbut-2-enyl-diphosphate synthase: ispG.
7. 1-Hydroxy-2-methyl-2-butenyl 4-diphosphate => Isopentenyl diphosphate. 1-Hydroxy-2-methyl-2-butenyl 4-diphosphate + 2 Reduced ferredoxin + 2 H+ <=> Isopentenyl diphosphate + 2 Oxidized ferredoxin + H2O (R05884, EC 1.17.7.4). Catalysed by 4-hydroxy-3-methylbut-2-en-1-yl diphosphate reductase: ispH2 (JYK04_05428).
8. Isopentenyl diphosphate <=> Dimethylallyl diphosphate (R01123, EC 5.3.3.2). Catalysed by isopentenyl-diphosphate Delta-isomerase: idi (JYK04_06879).

C10-C20 isoprenoid biosynthesis, bacteria (module M00364, complete in this genome):
1. Dimethylallyl diphosphate + Isopentenyl diphosphate => Geranyl diphosphate. Dimethylallyl diphosphate + Isopentenyl diphosphate <=> Diphosphate + Geranyl diphosphate (R01658, EC 2.5.1.1). Catalysed by geranylgeranyl diphosphate synthase, type I: JYK04_05619, JYK04_06892, JYK04_07528.
2. Geranyl diphosphate + Isopentenyl diphosphate => trans,trans-Farnesyl diphosphate. Geranyl diphosphate + Isopentenyl diphosphate <=> Diphosphate + trans,trans-Farnesyl diphosphate (R02003, EC 2.5.1.10). Catalysed by geranylgeranyl diphosphate synthase, type I: JYK04_05619, JYK04_06892, JYK04_07528.
3. trans,trans-Farnesyl diphosphate + Isopentenyl diphosphate => Geranylgeranyl diphosphate. trans,trans-Farnesyl diphosphate + Isopentenyl diphosphate <=> Diphosphate + Geranylgeranyl diphosphate (R02061, EC 2.5.1.29). Catalysed by geranylgeranyl diphosphate synthase, type I: JYK04_05619, JYK04_06892, JYK04_07528.

Further reactions:
Acetyl-CoA <=> Acetoacetyl-CoA. 2 Acetyl-CoA <=> CoA + Acetoacetyl-CoA (R00238, EC 2.3.1.16, 2.3.1.9). Catalysed by acetyl-CoA C-acetyltransferase: JYK04_01252, fadA5_1 (JYK04_02675), fadA5_2 (JYK04_03038), thlA (JYK04_03652), JYK04_05777, fadA (JYK04_06852).
trans-Anhydromevalonate 5-phosphate => Isopentenyl phosphate. trans-Anhydromevalonate 5-phosphate <=> Isopentenyl phosphate + CO2 (R12895, EC 4.1.1.126). Catalysed by flavin prenyltransferase: ubiX (JYK04_04968).
Geranyl diphosphate + Isopentenyl diphosphate => 2-cis,6-trans-Farnesyl diphosphate. Geranyl diphosphate + Isopentenyl diphosphate <=> 2-cis,6-trans-Farnesyl diphosphate + Diphosphate (R08528, EC 2.5.1.68). Catalysed by short-chain Z-isoprenyl diphosphate synthase: JYK04_05394.
1-Hydroxy-2-methyl-2-butenyl 4-diphosphate => Dimethylallyl diphosphate. Dimethylallyl diphosphate + 2 Oxidized ferredoxin + H2O <=> 1-Hydroxy-2-methyl-2-butenyl 4-diphosphate + 2 Reduced ferredoxin + 2 H+ (R08210, EC 1.17.7.4). Catalysed by 4-hydroxy-3-methylbut-2-en-1-yl diphosphate reductase: ispH2.
trans,trans-Farnesyl diphosphate => di-trans,poly-cis-Undecaprenyl diphosphate. trans,trans-Farnesyl diphosphate + 8 Isopentenyl diphosphate <=> di-trans,poly-cis-Undecaprenyl diphosphate + 8 Diphosphate (R06447, EC 2.5.1.31). Catalysed by undecaprenyl diphosphate synthase: JYK04_03169.

Compounds on the reference map, across all species:
Pyruvate; Acetyl-CoA; D-Glyceraldehyde 3-phosphate; Isopentenyl diphosphate; Dimethylallyl diphosphate; Acetoacetyl-CoA; Geranyl diphosphate; Geranylgeranyl diphosphate; (S)-3-Hydroxy-3-methylglutaryl-CoA; (R)-Mevalonate; trans,trans-Farnesyl diphosphate; (R)-5-Phosphomevalonate; (2E,6E)-Farnesol; (R)-5-Diphosphomevalonate; all-trans-Hexaprenyl diphosphate; cis-1,4-Polyisoprene; 2-trans,6-trans-Farnesal; all-trans-Nonaprenyl diphosphate; all-trans-Octaprenyl diphosphate; all-trans-Heptaprenyl diphosphate; Protein C-terminal S-farnesyl-L-cysteine; di-trans,poly-cis-Undecaprenyl diphosphate; Protein C-terminal S-farnesyl-L-cysteine methyl ester; Phytyl diphosphate; ditrans,polycis-Polyprenyl diphosphate; Polyprenol; 2-C-Methyl-D-erythritol 4-phosphate; 4-(Cytidine 5'-diphospho)-2-C-methyl-D-erythritol; 2-Phospho-4-(cytidine 5'-diphospho)-2-C-methyl-D-erythritol; 1-Deoxy-D-xylulose 5-phosphate; 2-C-Methyl-D-erythritol 2,4-cyclodiphosphate; 1-Hydroxy-2-methyl-2-butenyl 4-diphosphate; Isoprene; 2-cis,6-trans-Farnesyl diphosphate; all-trans-Decaprenyl diphosphate; trans,octacis-Decaprenyl diphosphate; Farnesylcysteine; 2-cis,6-cis-Farnesyl diphosphate; tritrans,heptacis-Undecaprenyl diphosphate; trans,polycis-Polyprenyl diphosphate; S-Farnesyl protein; trans,trans-Farnesyl phosphate; Isopentenyl phosphate; (R)-Mevalonate 3-phosphate; (R)-Mevalonate 3,5-bisphosphate; trans-Anhydromevalonate 5-phosphate

Modules complete in this genome:
C10-C20 isoprenoid biosynthesis, bacteria (M00364)
C10-C20 isoprenoid biosynthesis, archaea (M00365)
C5 isoprenoid biosynthesis, non-mevalonate pathway (M00096)

Related pathways:
Glycolysis / Gluconeogenesis; Ubiquinone and other terpenoid-quinone biosynthesis; Cysteine and methionine metabolism; Carotenoid biosynthesis; Sesquiterpenoid and triterpenoid biosynthesis
